A KEGG organism pathway
Organism: Delphinapterus leucas (beluga whale) (Eukaryotes > Animals > Mammals > Artiodactyla)
Derived from the reference map by orthology, which does not show that the pathway is active here.

## Interactions and regulation (reference wiring, genes placed by orthology)
  Key: -> activation, -| inhibition, => induced expression, =| repressed expression, --- binding, -+- dissociation, ..> indirect effect, -/- lost interaction, ... state change.
  111163175 [CDKN2A] -| MDM2
  MDM2 -| TP53
  TP53 => FAS; BAX; BAK1; PMAIP1; BBC3 (missing interaction)
  FASLG -> FAS
  FAS -> FADD
  FADD -> CASP8
  CASP8 -> CASP3; BID
  CASP8 -> ATM; TP53 (phosphorylation)
  ATM -> TP53 (phosphorylation)
  ERBB2 -> PIK3CA group (PIK3CA, PIK3CB, PIK3CD, PIK3R2, PIK3R3, PIK3R1)
  ERBB2 -> MAPK1/MAPK3 (indirect effect)
  PIK3CA group -> PDPK1
  PDPK1 -> AKT1/AKT3/AKT2
  AKT1/AKT3/AKT2 -> CDKN1A (phosphorylation)
  AKT1/AKT3/AKT2 -| BAD; CASP9 (phosphorylation)
  AKT1/AKT3/AKT2 -> BIRC2 group (BIRC2, BIRC3, XIAP, BIRC5) (indirect effect)
  BIRC2 group -| CASP3; CASP9
  CASP9 -> CASP3
  CDKN1A -| CASP3; MAP3K5
  BAD -| BCL2L1; BCL2
  BCL2 -| BAX; BAK1
  BCL2L1 -| BAX; BAK1
  MAPK1/MAPK3 -| BAD (phosphorylation)
  CYCS group (CYCS, 111172911 [CYC], 111174031 [CYC], 111174197 [CYC], 111174575 [CYC], 111175930 [CYC]) --- APAF1
  the complex of APAF1 + CYCS group -> CASP9
  PMAIP1 -| BCL2L1; BCL2
  BBC3 -| BCL2L1; BCL2

## Genes
  111162932: glutathione S-transferase theta-2-like [K00799; EC 2.5.1.18]
  111163016: glutathione S-transferase theta-3-like [K00799; EC 2.5.1.18]
  111163044: LOW QUALITY PROTEIN: glutathione S-transferase theta-1-like [K00799; EC 2.5.1.18]
  111163045: glutathione S-transferase theta-4 [K00799; EC 2.5.1.18]
  MGST3 (111169238): microsomal glutathione S-transferase 3 [K00799; EC 2.5.1.18]
  GSTO1 (111172328): glutathione S-transferase omega-1 isoform X1 [K00799; EC 2.5.1.18]
  GSTO2 (111172330): glutathione S-transferase omega-2 isoform X1 [K00799; EC 2.5.1.18]
  MGST1 (111176813): microsomal glutathione S-transferase 1 [K00799; EC 2.5.1.18]
  GSTA4 (111178917): glutathione S-transferase A4 isoform X1 [K00799; EC 2.5.1.18]
  111178918: glutathione S-transferase A2 [K00799; EC 2.5.1.18]
  111178920: glutathione S-transferase A2-like isoform X1 [K00799; EC 2.5.1.18]
  MGST2 (111178984): LOW QUALITY PROTEIN: microsomal glutathione S-transferase 2 [K00799; EC 2.5.1.18]
  GSTM3 (111179919): glutathione S-transferase Mu 3 [K00799; EC 2.5.1.18]
  GSTM4 (111180067): LOW QUALITY PROTEIN: glutathione S-transferase Mu 4 [K00799; EC 2.5.1.18]
  PIK3CA (111173839): phosphatidylinositol 4,5-bisphosphate 3-kinase catalytic subunit alpha isoform [K00922; EC 2.7.1.153]
  PIK3CB (111179235): phosphatidylinositol 4,5-bisphosphate 3-kinase catalytic subunit beta isoform isoform X1 [K00922; EC 2.7.1.153]
  PIK3CD (111187262): phosphatidylinositol 4,5-bisphosphate 3-kinase catalytic subunit delta isoform [K00922; EC 2.7.1.153]
  APAF1 (111187821): apoptotic protease-activating factor 1 [K02084]
  BAD (111183810): bcl2-associated agonist of cell death [K02158]
  BAX (111180640): apoptosis regulator BAX isoform X1 [K02159]
  BCL2 (111180199): apoptosis regulator Bcl-2 [K02161]
  CASP3 (111173401): caspase-3 isoform X1 [K02187; EC 3.4.22.56]
  REV3L (111164684): DNA polymerase zeta catalytic subunit isoform X1 [K02350; EC 2.7.7.7]
  FADD (111183629): FAS-associated death domain protein [K02373]
  PIK3R2 (111166652): phosphatidylinositol 3-kinase regulatory subunit beta [K02649]
  PIK3R3 (111175760): phosphatidylinositol 3-kinase regulatory subunit gamma isoform X1 [K02649]
  PIK3R1 (111185984): phosphatidylinositol 3-kinase regulatory subunit alpha isoform X1 [K02649]
  TOP2B (111164794): DNA topoisomerase 2-beta isoform X1 [K03164; EC 5.6.2.2]
  TOP2A (111166419): DNA topoisomerase 2-alpha [K03164; EC 5.6.2.2]
  POLH (111178859): DNA polymerase eta isoform X1 [K03509; EC 2.7.7.7]
  MAPK1 (111163022): mitogen-activated protein kinase 1 isoform X1 [K04371; EC 2.7.11.24]
  MAPK3 (111182181): mitogen-activated protein kinase 3 [K04371; EC 2.7.11.24]
  FASLG (111170265): tumor necrosis factor ligand superfamily member 6 [K04389]
  FAS (111172519): tumor necrosis factor receptor superfamily member 6 isoform X1 [K04390]
  CASP8 (111171726): caspase-8 [K04398; EC 3.4.22.61]
  CASP9 (111187099): caspase-9 [K04399; EC 3.4.22.62]
  MAP3K5 (111166150): mitogen-activated protein kinase kinase kinase 5 isoform X1 [K04426; EC 2.7.11.25]
  TP53 (111185755): cellular tumor antigen p53 [K04451]
  AKT1 (111176008): RAC-alpha serine/threonine-protein kinase isoform X1 [K04456; EC 2.7.11.1]
  AKT3 (111177559): RAC-gamma serine/threonine-protein kinase [K04456; EC 2.7.11.1]
  AKT2 (111180855): RAC-beta serine/threonine-protein kinase [K04456; EC 2.7.11.1]
  BCL2L1 (111184326): bcl-2-like protein 1 isoform X1 [K04570]
  XIAP (111168228): E3 ubiquitin-protein ligase XIAP [K04725; EC 2.3.2.27]
  BID (111176587): BH3-interacting domain death agonist isoform X1 [K04726]
  ATM (111168050): serine-protein kinase ATM isoform X1 [K04728; EC 2.7.11.1]
  ERBB2 (111166300): receptor tyrosine-protein kinase erbB-2 [K05083; EC 2.7.10.1]
  ABCC2 (111172402): canalicular multispecific organic anion transporter 1 [K05666]
  PDPK1 (111185202): 3-phosphoinositide-dependent protein kinase 1 isoform X1 [K06276; EC 2.7.11.1]
  111163175: cyclin-dependent kinase inhibitor 2A [K06621]
  CDKN1A (111178743): cyclin-dependent kinase inhibitor 1 [K06625]
  MDM2 (111173763): E3 ubiquitin-protein ligase Mdm2 isoform X1 [K06643; EC 2.3.2.27]
  BIRC5 (111182765): baculoviral IAP repeat-containing protein 5 [K08731]
  MLH1 (111164258): DNA mismatch repair protein Mlh1 isoform X1 [K08734]
  MSH2 (111174786): DNA mismatch repair protein Msh2 [K08735]
  MSH3 (111184789): DNA mismatch repair protein Msh3 isoform X2 [K08736]
  MSH6 (111174785): DNA mismatch repair protein Msh6 isoform X1 [K08737]
  111172911: cytochrome c [K08738]
  111174031: cytochrome c [K08738]
  111174197: cytochrome c [K08738]
  111174575: cytochrome c [K08738]
  111175930: cytochrome c [K08738]
  CYCS (111180543): cytochrome c [K08738]
  PMAIP1 (111180211): phorbol-12-myristate-13-acetate-induced protein 1 [K10131]
  BBC3 (111180693): bcl-2-binding component 3 [K10132]
  BRCA1 (111166258): breast cancer type 1 susceptibility protein isoform X1 [K10605; EC 2.3.2.27]
  XPA (111187947): DNA repair protein complementing XP-A cells [K10847]
  ERCC1 (111180739): DNA excision repair protein ERCC-1 isoform X1 [K10849]
  BAK1 (111178690): bcl-2 homologous antagonist/killer isoform X1 [K14021]
  SLC31A1 (111177311): high affinity copper uptake protein 1 [K14686]
  BIRC2 (111168369): baculoviral IAP repeat-containing protein 2 [K16060]
  BIRC3 (111168370): baculoviral IAP repeat-containing protein 3 isoform X1 [K16060]
  ATP7B (111175281): copper-transporting ATPase 2 isoform X1 [K17686; EC 7.2.2.8]
  ATP7A (111178276): copper-transporting ATPase 1 [K17686; EC 7.2.2.8]
  111183661: glutathione S-transferase P [K23790; EC 2.5.1.18]
  111183662: glutathione S-transferase P-like isoform X1 [K23790; EC 2.5.1.18]

This pathway is Platinum drug resistance - Delphinapterus leucas (beluga whale).
KEGG pathway dle01524
Class: Human Diseases > Drug resistance: antineoplastic

Platinum-based drugs cisplatin, carboplatin and oxaliplatin are widely used in the therapy of solid malignancies, including testicular, ovarian, head and neck, colorectal, bladder and lung cancers. The mechanism of action of Platinum-based drugs involves covalent binding to purine DNA bases, which primarily leads to cellular apoptosis. Their clinical success is, however, limited due to severe side effects and intrinsic or acquired resistance to the treatment. Platinum resistance could arise from decreased drug influx, increased drug efflux, intracellular detoxification by glutathione, etc., decreased binding (e.g., due to high intracellular pH), increased DNA repair, decreased mismatch repair, defective apoptosis, and altered oncogene expression.
